Pathway: Protein export - Croceicoccus naphthovorans
KEGG pathway cna03060
Organism: Croceicoccus naphthovorans (Prokaryotes > Bacteria > Alphaproteobacteria > Croceicoccus)
Genes are placed on KEGG's reference pathway by orthology. The organism may not use every step.
Only part of this genome's gene assignments is listed here.
Class: Genetic Information Processing > Folding, sorting and degradation

The protein export is the active transport of proteins from the cytoplasm to the exterior of the cell, or to the periplasmic compartment in Gram-negative bacteria. The sec dependent pathway is the general protein export system that transports newly synthesized proteins into or across the cell membrane. The translocation channel is formed from a conserved trimeric membrane protein complex, called the Sec61/SecY complex. The twin-arginine translocation (Tat) pathway is another protein transport system that transports folded proteins in bacteria, archaea, and chloroplasts. Many Tat systems comprise three functionally different membrane proteins, TatA, TatB, and TatC, but TatA and TatE seem to have overlapping functions, with TatA having by far the more important role.

## Genes
- AB433_06460: preprotein translocase subunit SecA [K03070; EC 7.4.2.8]
- AB433_05505: preprotein translocase subunit SecE [K03073]
- AB433_11355: signal peptidase [K03100; EC 3.4.21.89]
- AB433_12245: signal peptidase I [K03100; EC 3.4.21.89]
- AB433_01430: peptidase A8 [K03101; EC 3.4.23.36]
- AB433_12365: RNA-binding protein [K03106; EC 3.6.5.4]
- AB433_01710: membrane protein insertase YidC [K03217]
